MapMan bin: Carbohydrate metabolism > fermentation
Species: Hordeum vulgare
Database: MapMan bin assignment (PLAZA 5.0)
Identifier: 3.11
Parent bin: Carbohydrate metabolism
Child terms with annotated genes: Carbohydrate metabolism > fermentation > acetic acid biosynthesis (13); Carbohydrate metabolism > fermentation > lactic acid fermentation (3)

Carbohydrate metabolism > fermentation > acetic acid biosynthesis (13):
- Horvu_MOREX_2H01G091200
- Horvu_MOREX_1H01G532200
- Horvu_MOREX_3H01G115900
- Horvu_MOREX_7H01G249700
- Horvu_MOREX_2H01G078000
- Horvu_MOREX_5H01G323900
- Horvu_MOREX_Un01G062600
- Horvu_MOREX_4H01G109400
- Horvu_MOREX_6H01G449200
- Horvu_MOREX_2H01G077900
- Horvu_MOREX_3H01G116900
- Horvu_MOREX_4H01G307500
- Horvu_MOREX_4H01G109200

Carbohydrate metabolism > fermentation > lactic acid fermentation (3):
- Horvu_MOREX_2H01G079400
- Horvu_MOREX_6H01G101500
- Horvu_MOREX_7H01G578700
